# Vancomycin resistance - Spirosoma sp. KCTC 42546
KEGG pathway spik01502
Organism: Spirosoma sp. KCTC 42546 (Prokaryotes > Bacteria > Bacteroidota > Spirosoma)
The steps and any description are KEGG's general ones. This genome's genes are matched to them by orthology.
Only part of this genome's gene assignments is listed here.
Class: Human Diseases > Drug resistance: antimicrobial

## Genes
- EXU85_03255: phospho-N-acetylmuramoyl-pentapeptide-transferase [K01000; EC 2.7.8.13]
- EXU85_16280: bifunctional UDP-N-acetylmuramoyl-tripeptide:D-alanyl-D-alanine ligase/alanine racemase [K01798; EC 5.1.1.1, 6.3.2.10]
- EXU85_15320: D-alanine--D-alanine ligase [K01921; EC 6.3.2.4]
- EXU85_27425: UDP-N-acetylmuramoyl-tripeptide--D-alanyl-D-alanine ligase [K01929; EC 6.3.2.10]
- murG (EXU85_31795): undecaprenyldiphospho-muramoylpentapeptide beta-N-acetylglucosaminyltransferase [K02563; EC 2.4.1.227]
- EXU85_07170: M15 family metallopeptidase [K08641; EC 3.4.13.22]
- EXU85_29195: M15 family metallopeptidase [K08641; EC 3.4.13.22]
